Disease: Microcephaly with Simplified Gyral Pattern
Species: Mus musculus
Database: Rat Genome Database disease ontology annotations
Identifier: DOID:9007097
Parent terms: is a microcephaly
Evidence codes: ISO sequence orthology

Genes annotated directly (8):
- Adgrv1 (adhesion G protein-coupled receptor V1): ISO from ClinVar PMID:25741868
- Ctcf (CCCTC-binding factor): ISO from ClinVar PMID:25741868
- Aspm (abnormal spindle microtubule assembly): ISO from ClinVar PMID:25741868
- Reln (reelin): ISO from ClinVar
- Cdh4 (cadherin 4): ISO from ClinVar PMID:29706646
- Tuba1a (tubulin, alpha 1A): ISO from ClinVar PMID:25741868
- Sptan1 (spectrin alpha, non-erythrocytic 1): ISO from ClinVar PMID:25741868
- Abcc9 (ATP-binding cassette, sub-family C member 9): ISO from ClinVar
